Zfand6
Organism: Rattus norvegicus (translated from human by orthology)
Identifier: Q6DGF4
Protein name: AN1-type zinc finger protein 6

Regulation collected from pathway and interaction resources:
1. Pkn1 acts on Zfand6 [HPRD, PhosphoPoint; PMID 11054541]
2. A0A0G2JSI8 regulates transcription of Zfand6 [HTRIdb; PMID 20610535]
3. Foxp3 regulates transcription of Zfand6 [HTRIdb; PMID 20554955]
4. Binding partners, no direction known: Dnm2 [HPRD, SPIKE; PMID 16169070]; Traf2 [HINT, HPRD, IntAct, Lit-BM-17, SPIKE; PMID 21810480, 30561431, 33961781, 16189514, 16713569]; Ubc [HINT, InnateDB; PMID 19285159, 23314748, 28190767]